DNA damage response > homologous recombination repair (HR) > Smc5-Smc6 complex > NSE2-SMC5-SMC6 subcomplex > component SMC6
Zea mays, MapMan bin assignment (MapMan store resource 537)

Identifier: 14.3.4.1.2
Parent bin: DNA damage response > homologous recombination repair (HR) > Smc5-Smc6 complex > NSE2-SMC5-SMC6 subcomplex

Genes assigned to this bin (1):
- LOC100383441 (Structural maintenance of chromosomes protein 6B)
